Organism: Urinicoccus massiliensis. Proteins placed by automatic annotation (unreviewed entries).

Other members. Genes: efp (NCTC13150_00982, A0A8H2M8X3)

Pathway: polypeptide chain elongation (protein biosynthesis) in Urinicoccus massiliensis.
